AGORA2 Bacillus subtilis B 1: Cholesterol metabolism
Organism: Bacillus subtilis B 1
4 reactions and 4 genes.

1. Dimethylallyltranstransferase, EC 2.5.1.1
   Dimethylallyl diphosphate + Isopentenyl diphosphate => Geranyl diphosphate + Diphosphate  (cytosol)
   Genes: Bacillus_subtilis_B_1__.RAST.CDS.3477 and unknown genes
   Rhea 22411; KEGG R01658; MetaNetX MNXR97512

2. Geranyltranstransferase, EC 2.5.1.10
   Geranyl diphosphate + Isopentenyl diphosphate => Farnesyl diphosphate + Diphosphate  (cytosol)
   Genes: Bacillus_subtilis_B_1__.RAST.CDS.3477 and unknown genes
   Rhea 19364; KEGG R02003; MetaNetX MNXR99634

3. Farnesyltranstransferase, EC 2.5.1.29
   Farnesyl diphosphate + Isopentenyl diphosphate => 2-trans,6-trans,10-trans-geranylgeranyl diphosphate(3-) + Diphosphate  (cytosol)
   Genes: Bacillus_subtilis_B_1__.RAST.CDS.3047 or Bacillus_subtilis_B_1__.RAST.CDS.3049
   MetaNetX MNXR55435

4. Farnesyltranstransferase (Trans, Trans, Cis-Geranylgeranyl Diphosphate-Generating), EC 2.5.1.-
   Farnesyl diphosphate + Isopentenyl diphosphate => Diphosphate + trans,trans,cis-Geranylgeranyl diphosphate  (cytosol)
   Genes: Bacillus_subtilis_B_1__.RAST.CDS.2334
   MetaNetX MNXR99666